L-homocysteine biosynthesis in Melanocharis versteri

Class: Amino-acid biosynthesis. Proteins placed by automatic annotation (unreviewed entries).

Sub-pathway: L-homocysteine from S-adenosyl-L-homocysteine
Step 1 of 1: adenosylhomocysteinase (EC 3.13.2.1). Genes: Ahcyl1 (MELVER_R02923, A0A7K7Z8W9), Ahcyb (MELVER_R07213, A0A7K7ZXD7)
  S-adenosyl-L-homocysteine + H2O = L-homocysteine + adenosine [RHEA:21708]
